Organism: Aliidiomarina halalkaliphila. Proteins placed by automatic annotation (unreviewed entries).

Sub-pathway: 2-amino-4-hydroxy-6-hydroxymethyl-7,8-dihydropteridine diphosphate from 7,8-dihydroneopterin triphosphate
Step 3 of 4: dihydroneopterin aldolase (EC 4.1.2.25); 7,8-dihydroneopterin epimerase (EC 5.1.99.8). Genes: folB (FM042_11450, A0A552WYP5)
  7,8-dihydroneopterin = 6-hydroxymethyl-7,8-dihydropterin + glycolaldehyde [RHEA:10540]
  7,8-dihydroneopterin = 7,8-dihydromonapterin [RHEA:45328]

Sub-pathway: 7,8-dihydrofolate from 2-amino-4-hydroxy-6-hydroxymethyl-7,8-dihydropteridine diphosphate and 4-aminobenzoate
Step 1 of 2: dihydropteroate synthase (EC 2.5.1.15). Genes: folP (FM042_00525, A0A552X2Y0)
  (7,8-dihydropterin-6-yl)methyl diphosphate + 4-aminobenzoate = 7,8-dihydropteroate + diphosphate [RHEA:19949]
Step 2 of 2: tetrahydrofolate synthase (EC 6.3.2.17); dihydrofolate synthase (EC 6.3.2.12). Genes: folC (FM042_00220, A0A552X2S6)
  (6S)-5,6,7,8-tetrahydrofolyl-(gamma-L-Glu)(n) + L-glutamate + ATP = (6S)-5,6,7,8-tetrahydrofolyl-(gamma-L-Glu)(n+1) + ADP + phosphate + H(+) [RHEA:10580]
  7,8-dihydropteroate + L-glutamate + ATP = 7,8-dihydrofolate + ADP + phosphate + H(+) [RHEA:23584]
  (6R)-5,10-methylenetetrahydrofolyl-(gamma-L-Glu)(n) + L-glutamate + ATP = (6R)-5,10-methylenetetrahydrofolyl-(gamma-L-Glu)(n+1) + ADP + phosphate + H(+) [RHEA:51912]
  10-formyltetrahydrofolyl-(gamma-L-Glu)(n) + L-glutamate + ATP = 10-formyltetrahydrofolyl-(gamma-L-Glu)(n+1) + ADP + phosphate + H(+) [RHEA:51904]

Sub-pathway: 5,6,7,8-tetrahydrofolate from 7,8-dihydrofolate
Step 1 of 1: dihydrofolate reductase (EC 1.5.1.3). Genes: folA (FM042_05880, A0A552X5R2)
  (6S)-5,6,7,8-tetrahydrofolate + NADP(+) = 7,8-dihydrofolate + NADPH + H(+) [RHEA:15009]

Not placed at a step:
Other members. Genes: folK (FM042_11445, A0A552WYP6), folK (FM042_10990, A0A552WZC9), FM042_04320 (A0A552X524)

Pathway: tetrahydrofolate biosynthesis (cofactor biosynthesis) in Aliidiomarina halalkaliphila.
